Lipopolysaccharide biosynthesis in Arcobacter acticola

Class: Bacterial outer membrane biogenesis. Proteins placed by automatic annotation (unreviewed entries).

Member: 3-deoxy-8-phosphooctulonate synthase (EC 2.5.1.55). Genes: kdsA (AACT_2406, A0A6M8EJK4)
  D-arabinose 5-phosphate + phosphoenolpyruvate + H2O = 3-deoxy-alpha-D-manno-2-octulosonate-8-phosphate + phosphate [RHEA:14053]
